TRNA-queuosine biosynthesis in Arthrobacter mobilis

Class: tRNA modification. Proteins placed by automatic annotation (unreviewed entries).

Member: tRNA-guanosine(34) preQ1 transglycosylase (EC 2.4.2.29). Genes: tgt (HGG74_18300, A0A7X6K782)
  7-aminomethyl-7-carbaguanine + guanosine(34) in tRNA = 7-aminomethyl-7-carbaguanosine(34) in tRNA + guanine [RHEA:24104]
